IMP biosynthesis via de novo pathway in Flexibacter flexilis DSM 6793

Class: Purine metabolism. Proteins placed by automatic annotation (unreviewed entries).

Sub-pathway: IMP from 5-formamido-1-(5-phospho-D-ribosyl)imidazole-4-carboxamide
Step 1 of 1: IMP cyclohydrolase (EC 3.5.4.10); phosphoribosylaminoimidazolecarboxamide formyltransferase (EC 2.1.2.3). Genes: purH (SAMN05421780_10797, A0A1I1KK73)
  IMP + H2O = 5-formamido-1-(5-phospho-D-ribosyl)imidazole-4-carboxamide [RHEA:18445]
  (6R)-10-formyltetrahydrofolate + 5-amino-1-(5-phospho-beta-D-ribosyl)imidazole-4-carboxamide = 5-formamido-1-(5-phospho-D-ribosyl)imidazole-4-carboxamide + (6S)-5,6,7,8-tetrahydrofolate [RHEA:22192]

Sub-pathway: N(1)-(5-phospho-D-ribosyl)glycinamide from 5-phospho-alpha-D-ribose 1-diphosphate
Step 2 of 2: phosphoribosylamine--glycine ligase (EC 6.3.4.13). Genes: purD (SAMN05421780_10631, A0A1I1JLD3)
  5-phospho-beta-D-ribosylamine + glycine + ATP = N(1)-(5-phospho-beta-D-ribosyl)glycinamide + ADP + phosphate + H(+) [RHEA:17453]

Sub-pathway: N(2)-formyl-N(1)-(5-phospho-D-ribosyl)glycinamide from N(1)-(5-phospho-D-ribosyl)glycinamide (10-formyl THF route)
Step 1 of 1: phosphoribosylglycinamide formyltransferase 1 (EC 2.1.2.2). Genes: purN (SAMN05421780_101264, A0A1I1DQR8)
  N(1)-(5-phospho-beta-D-ribosyl)glycinamide + (6R)-10-formyltetrahydrofolate = N(2)-formyl-N(1)-(5-phospho-beta-D-ribosyl)glycinamide + (6S)-5,6,7,8-tetrahydrofolate + H(+) [RHEA:15053]

Sub-pathway: 5-amino-1-(5-phospho-D-ribosyl)imidazole from N(2)-formyl-N(1)-(5-phospho-D-ribosyl)glycinamide
Step 1 of 2: phosphoribosylformylglycinamidine synthase (EC 6.3.5.3). Genes: purL (SAMN05421780_10543, A0A1I1IUU6), purS (SAMN05421780_106149, A0A1I1JX15)
  N(2)-formyl-N(1)-(5-phospho-beta-D-ribosyl)glycinamide + L-glutamine + ATP + H2O = 2-formamido-N(1)-(5-O-phospho-beta-D-ribosyl)acetamidine + L-glutamate + ADP + phosphate + H(+) [RHEA:17129]
Step 1 of 2: phosphoribosylformylglycinamidine synthase (EC 6.3.5.3); glutaminase (EC 3.5.1.2). Genes: purQ (SAMN05421780_111105, A0A1I1MUP1)
  N(2)-formyl-N(1)-(5-phospho-beta-D-ribosyl)glycinamide + L-glutamine + ATP + H2O = 2-formamido-N(1)-(5-O-phospho-beta-D-ribosyl)acetamidine + L-glutamate + ADP + phosphate + H(+) [RHEA:17129]
  L-glutamine + H2O = L-glutamate + NH4(+) [RHEA:15889]
Step 2 of 2: phosphoribosylformylglycinamidine cyclo-ligase (EC 6.3.3.1). Genes: SAMN05421780_10584 (A0A1I1IU13)
  2-formamido-N(1)-(5-O-phospho-beta-D-ribosyl)acetamidine + ATP = 5-amino-1-(5-phospho-beta-D-ribosyl)imidazole + ADP + phosphate + H(+) [RHEA:23032]

Sub-pathway: 5-amino-1-(5-phospho-D-ribosyl)imidazole-4-carboxylate from 5-amino-1-(5-phospho-D-ribosyl)imidazole (N5-CAIR route)
Step 1 of 2: 5-(carboxyamino)imidazole ribonucleotide synthase (EC 6.3.4.18). Genes: purK (SAMN05421780_10335, A0A1I1GNR4)
  5-amino-1-(5-phospho-beta-D-ribosyl)imidazole + hydrogencarbonate + ATP = 5-carboxyamino-1-(5-phospho-D-ribosyl)imidazole + ADP + phosphate + 2 H(+) [RHEA:19317]
Step 2 of 2: 5-(carboxyamino)imidazole ribonucleotide mutase (EC 5.4.99.18). Genes: purE (SAMN05421780_109147, A0A1I1LV21)
  5-carboxyamino-1-(5-phospho-D-ribosyl)imidazole + H(+) = 5-amino-1-(5-phospho-D-ribosyl)imidazole-4-carboxylate [RHEA:13193]

Sub-pathway: 5-amino-1-(5-phospho-D-ribosyl)imidazole-4-carboxamide from 5-amino-1-(5-phospho-D-ribosyl)imidazole-4-carboxylate
Step 1 of 2: phosphoribosylaminoimidazolesuccinocarboxamide synthase (EC 6.3.2.6). Genes: purC (SAMN05421780_102153, A0A1I1FE56)
  5-amino-1-(5-phospho-D-ribosyl)imidazole-4-carboxylate + L-aspartate + ATP = (2S)-2-[5-amino-1-(5-phospho-beta-D-ribosyl)imidazole-4-carboxamido]succinate + ADP + phosphate + 2 H(+) [RHEA:22628]
Step 2 of 2: adenylosuccinate lyase (EC 4.3.2.2). Genes: SAMN05421780_11261 (A0A1I1N3N0)
  (2S)-2-[5-amino-1-(5-phospho-beta-D-ribosyl)imidazole-4-carboxamido]succinate = 5-amino-1-(5-phospho-beta-D-ribosyl)imidazole-4-carboxamide + fumarate [RHEA:23920]
  N(6)-(1,2-dicarboxyethyl)-AMP = fumarate + AMP [RHEA:16853]

Sub-pathway: formate from 10-formyl-5,6,7,8-tetrahydrofolate
Step 1 of 1: formyltetrahydrofolate deformylase (EC 3.5.1.10). Genes: purU (SAMN05421780_101484, A0A1I1DV30)
  (6R)-10-formyltetrahydrofolate + H2O = (6S)-5,6,7,8-tetrahydrofolate + formate + H(+) [RHEA:19833]
